Organism: Theobroma cacao
Source: CocoaCyc enzyme list, placed on PMN pathways by enzyme name (computationally predicted pathway/genome database)

Reactions in order:
1. prenyl diphosphate + an adenosine37 in tRNA => N6-(3-methylbut-2-en-1-yl)-adenosine37 in tRNA + diphosphate (EC 2.5.1.75)
   enzyme: tRNA dimethylallyltransferase, encoded by Thecc.09G276800, Thecc.06G049800, Thecc.07G105000, Thecc.02G208100, Thecc.02G228000, Thecc.02G181400, Thecc.04G063200, Thecc.09G290100
2. N6-(3-methylbut-2-en-1-yl)-adenosine37 in tRNA + dioxygen + a reduced two electron carrier => cis-hydroxy-prenyl-tRNA + H2O + an oxidized electron carrier
   no enzyme is linked to this step in the database
3. cis-hydroxy-prenyl-tRNA => cis-zeatin riboside monophosphate
   no enzyme is linked to this step in the database
4. cis-zeatin riboside monophosphate + H2O => cis-zeatin riboside + phosphate
   no enzyme is linked to this step in the database
5. cis-zeatin riboside + H2O => D-ribofuranose + cis-zeatin
   no enzyme is linked to this step in the database

Genes (8): Thecc.09G276800, Thecc.06G049800, Thecc.07G105000, Thecc.02G208100, Thecc.02G228000, Thecc.02G181400, Thecc.04G063200, Thecc.09G290100

Pathway name: cis-zeatin biosynthesis

Identifier: PWY-2781
Synonyms: cis-cytokinins biosynthesis; tRNA-dependent cytokinin biosynthesis
Pathway class: Cytokinin Biosynthesis
Linked pathways: cis-zeatin -> cytokinin-O-glucosides biosynthesis; prenyl diphosphate -> mevalonate pathway I
Evidence in the reference record: experimental
References: PMID 14726522, 11999372

Summary (from the reference record of this pathway):
General Information: cytokinins have profound physiological roles in plants, e.g. promotion of cell division, release of lateral buds from apical dominance, and delay of senescence. The biological activity of cytokinins have long been studied. However, the uncertainty persists as to how different classes of cytokinins play different roles in plant development. The main form of cytokinin in plant cytoplasmic prenylated-tRNAs is cis-zeatin. Although cis-zeatins can sometimes be found in plants in the tRNA-free form [PMID 12228609], and even be the predominant form of cytokinins in the species Cicer arietinum [PMID 9701607], the physiological relevance of cis-hydroxylated cytokinins remains unclear. Indeed, in plants, it has been shown that cis-cytokinins have only low activity. The most biologically-relevant cytokinins have a trans-hydroxylated N6 side-chain. With the uncovered existence of a zeatin cis-trans isomerase [PMID 12231873] came the postulate that cis-type cytokinins could contribute to the synthesis of trans-type cytokinins. This possibility is however thought to be improbable [PMID 14726522]. In Arabidopsis thaliana the trans-type cytokinins are synthesized in plastids from DMAPP precursors originating from the plastidic methylerythritol (MEP) pathway (see trans-zeatin biosynthesis), conversely the cis-type cytokinins are synthesized through prenylation of tRNA molecules in the cytosol using DMAPP precursors originating from the cytosolic mevalonate (MVA) pathway. Key Notes on the Enzymes: so far only one enzyme has been characterized for the tRNA-dependent cytokinin biosynthesis in Arabidopsis. The tRNA isopentenyltransferase activity of the enzyme encoded by IPT2 was demonstrated by heterologous expression of the gene in yeast [PMID 11999372]. To date no enzyme able to catalyze the stereo-specific hydroxylation of the isoprene side chain has been found and it is not known whether this hydroxylation step occurs after pentenylation of the tRNA adenine using DMAPP as a substrate or whether an hydroxylated analogue of DMAPP could give cis-zeatin-tRNA directly [PMID 11999372].
